Organism: Echinicola vietnamensis DSM 17526, genome GCF_000325705.1 (Bacteroidota); 9 of 11 orthologous groups of one pathway present.

- Cdd, Cytidine deaminase (COG0295; EC 3.5.4.5): ECHVI_RS08905 (WP_015265637.1, 160 aa)
- Upp, Uracil phosphoribosyltransferase (COG0035; EC 2.4.2.9): ECHVI_RS02885 (WP_015264441.1, 215 aa)
- PyrR, Uracil phosphoribosyltransferase (COG2065; EC 2.4.2.9): ECHVI_RS09000 (WP_015265656.1, 167 aa), ECHVI_RS22700 (WP_015268351.1, 184 aa)
- Udk, Uridine kinase (COG0572; EC 2.7.1.48): ECHVI_RS05755 (WP_015265016.1, 210 aa)
- DeoA, Thymidine phosphorylase (COG0213; EC 2.4.2.4): ECHVI_RS15430 (WP_015266944.1, 500 aa)
- NrdB, Ribonucleotide reductase beta subunit (COG0208; EC 1.17.4.1): ECHVI_RS08695 (WP_015265601.1, 327 aa)
- NrdA, Ribonucleotide reductase alpha subunit (COG0209; EC 1.17.4.1): ECHVI_RS08690 (WP_015265600.1, 799 aa)
- Tdk, Thymidine kinase (COG1435; EC 2.7.1.21): ECHVI_RS07150 (WP_015265289.1, 194 aa)
- Udp, Uridine phosphorylase (COG2820; EC 2.4.2.3): ECHVI_RS08820 (WP_015265619.1, 287 aa)
Not found in this genome: SsnA (COG0402), URH1 (COG1957)

Pathway or system: Pyrimidine salvage.
